A KEGG organism pathway
Organism: Lutra lutra (Eurasian river otter) (Eukaryotes > Animals > Mammals > Carnivora) (part 1 of 2)
Projected from a reference pathway through KEGG orthologs, so not all of it need apply to this organism.

Interactions and regulation (reference wiring, genes placed by orthology)
- Key: -> activation, -| inhibition, => induced expression, =| repressed expression, --- binding, -+- dissociation, ..> indirect effect, -/- lost interaction, ... state change.
- APP --- NAE1; APBB1
- APP -| GAPDH group (GAPDH, 125081106 [GAPDH], 125086419 [GAPDH], 125089352 [GAPDH], 125093083 [GAPDH], 125095618 [GAPDH], 125105222 [GAPDH], 125105344 [GAPDH])
- MAPT -| ND1 group (ND1, ND2, ND3, ND4, ND4L, ND5, ND6, NDUFV1, NDUFV2, NDUFV3, NDUFA1, NDUFA2, NDUFA3, COXFA4, COXFA4L2, NDUFA5, NDUFA6, NDUFA7, NDUFA8, NDUFA9, NDUFA10, NDUFAB1, NDUFA11, NDUFA12, NDUFA13, NDUFB2, NDUFB3, NDUFB4, NDUFB5, NDUFB6, NDUFB7, NDUFB8, NDUFB9, NDUFB10, NDUFB11, NDUFS1, NDUFS2, NDUFS3, NDUFS4, NDUFS5, NDUFS6, NDUFS7, NDUFS8, NDUFC1, NDUFC2, 125107912 [NDUFV2], 125108496 [NDUFA1], 125094229 [NDUFA2], 125091808 [NDUFA5], 125094078 [NDUFA5], 125088846 [NDUFA8], 125085582 [NDUFB1], 125091537 [NDUFB1], 125104059 [NDUFB10], 125096286 [NDUFS3], 125104453 [NDUFS8], 125107051 [NDUFC1])
- Manganese(2+) -| SDHA group (SDHA, SDHB, SDHC, SDHD)
- RTN3/RTN4 -| BACE1/BACE2
- LPL -> LRP1
- Amyloid beta protein 40/Amyloid beta protein 42 -> PPID
- Amyloid beta protein 40/Amyloid beta protein 42 -| COX3 group (COX3, COX1, COX2, COX7A2L, 125085010 [COX4], 125089146 [COX4], 125109679 [COX4], 125084063 [COX5A], 125105228 [COX5A], 125109731 [COX5B], 125078878 [COX6A], 125081662 [COX6A], 125090669 [COX6A], 125088465 [COX6B], 125089137 [COX6B], 125097548 [COX6B], 125102537 [COX6B], 125088454 [COX7A], 125091830 [COX7A], 125101862 [COX7A], 125106771 [COX7A], 125078870 [COX7B], 125091810 [COX7B], 125094364 [COX7B], 125097679 [COX7B], 125100628 [COX7C], 125078677 [COX8], 125091285 [COX8], 125103906 [COX8]); HSD17B10
- PPID -> VDAC1 group (VDAC1, VDAC2, VDAC3, SLC25A4, SLC25A6, SLC25A5, SLC25A31, PPIF, 125081242 [VDAC1], 125094113 [SLC25A4S], 125107880 [SLC25A4S])
- 125080891 [CYC]/125082666 [CYC]/125109865 [CYC] -> CASP9
- CASP9 -> CASP3
- APAF1 -> CASP9
- Amyloid beta protein 40/Amyloid beta protein 42 -> FAS/TNFRSF1A; CHRM1 group (CHRM1, CHRM3, CHRM5, GRM5); AGER; GRIN1 group (GRIN1, GRIN2A, GRIN2B, GRIN2C, GRIN2D); CACNA1C group (CACNA1C, CACNA1D, CACNA1F, CACNA1S); CHRNA7
- Amyloid beta protein 40/Amyloid beta protein 42 -> DKK1/DKK4/DKK2 (indirect effect)
- CHRM1 group -> 125083151 [GNAQ]
- 125083151 [GNAQ] -> PLCB2 group (PLCB2, PLCB1, PLCB4, PLCB3)
- PLCB2 group -> D-myo-Inositol 1,4,5-trisphosphate
- D-myo-Inositol 1,4,5-trisphosphate -> ITPR1/ITPR2/ITPR3
- FAS/TNFRSF1A -> FADD
- FADD -> CASP8
- CASP8 -> BID; CASP3
- DKK1/DKK4/DKK2 -| WNT1 group (WNT1, WNT2, WNT2B, WNT3, WNT3A, WNT4, WNT5A, WNT5B, WNT6, WNT7B, WNT7A, WNT8B, WNT8A, WNT9B, WNT9A, WNT10A, WNT10B, WNT11, WNT16)
- WNT1 group -> the complex of LRP5/LRP6 + FZD1 group (FZD1, FZD7, FZD2, FZD3, FZD4, FZD5, FZD8, FZD6, FZD10, FZD9)
- the complex of LRP5/LRP6 + FZD1 group -> DVL2/DVL1/DVL3
- DVL2/DVL1/DVL3 -| GSK3B
- GSK3B -> MAPT (phosphorylation)
- GSK3B -| CTNNB1 (phosphorylation)
- MAPT -| TUBA4A group (TUBA4A, TUBA1C, TUBAL3, TUBA8, 125081884 [TUBA], 125081976 [TUBA], 125085593 [TUBA], 125086043 [TUBA], 125088530 [TUBA], 125094690 [TUBA], 125095116 [TUBA], 125096476 [TUBA], 125097294 [TUBA], 125106192 [TUBA], 125107228 [TUBA]); TUBB6 group (TUBB6, TUBB4B, TUBB4A, TUBB3, TUBB, TUBB1, 125094678 [TUBB], 125101908 [TUBB], 125102491 [TUBB])
- AGER -> NOX1/CYBB/NOX4; HRAS/KRAS/NRAS
- HRAS/KRAS/NRAS -> ARAF/BRAF/RAF1
- ARAF/BRAF/RAF1 -> MAP2K1/MAP2K2 (phosphorylation)
- MAP2K1/MAP2K2 -> MAPK1/MAPK3 (phosphorylation)
- NOX1/CYBB/NOX4 -> Superoxide
- Superoxide -> RELA/NFKB1
- RELA/NFKB1 => NOS2; PTGS2; TNF; IL6; IL1A/IL1B; CSF1
- Calcium cation -> PPP3CB group (PPP3CB, PPP3CC, PPP3CA, PPP3R2); NOS1; CAPN1/CAPN2/125083453 [CAPN1]; CALM3 group (CALM3, CALML6, CALML4, CALM1, CALM2, 125092830 [CALM], 125097532 [CALM], 125099896 [CALM], 125107709 [CALM])
- Calcium cation -> MAPK1/MAPK3 (indirect effect)
- MAPK1/MAPK3 -> CASP3
- CALM3 group -> PPP3CB group
- PPP3CB group -> BAD (dephosphorylation)
- PPP3CB group -> GSK3B
- GSK3B -> ARAF/BRAF/RAF1; MAP2K1/MAP2K2 (phosphorylation)
- NOS1 -> Nitric oxide
- CAPN1/CAPN2/125083453 [CAPN1] -> CDK5R1
- PSEN1/PSEN2 -> RYR3; ITPR1/ITPR2/ITPR3
- PSEN1/PSEN2 -| EIF2AK3; ERN1
- PSEN1/PSEN2 -| ATF6 (indirect effect)
- EIF2AK3 -> EIF2S1
- EIF2S1 -> ATF4
- ATF4 => DDIT3
- ERN1 -> XBP1
- ERN1 --- TRAF2
- TRAF2 -> MAP3K5
- MAP3K5 -> MAP2K7 (phosphorylation)
- MAP2K7 -> MAPK8/MAPK10/MAPK9 (phosphorylation)
- ATF6 => XBP1; DDIT3
- Amyloid beta protein 40/Amyloid beta protein 42 -| the complex of PSMA6 group (PSMA6, PSMA2, PSMA8, PSMA7, PSMA5, PSMA1, PSMA3, PSMB6, PSMB7, PSMB3, PSMB2, PSMB5, PSMB1, PSMB4, 125109995 [PSMA2], 125100126 [PSMA1], 125103789 [PSMA1]) + PSMC2 group (PSMC2, PSMC1, PSMC4, PSMC6, PSMC3, PSMC5, PSMD2, PSMD1, PSMD3, PSMD9, PSMD12, PSMD11, PSMD6, PSMD7, PSMD13, PSMD4, PSMD14, PSMD8, ADRM1, SEM1, 125096092 [PSMC2], 125099654 [PSMC6], 125100241 [SHFM1])
- 125078536 [CASP12] -> CASP3
- Zinc cation -> GSK3B
- Amyloid beta protein 40/Amyloid beta protein 42 -> MAP3K5
- Fe2+ -> CDK5
- CDK5 -> GSK3B
- CDK5 -> MAPT (phosphorylation)
- CDK5R1 -> MAPT (phosphorylation)
- CASP3 -> MAPT
- CASP7 -> MAPT
- PSEN1 -> GSK3B
- GSK3B -| KIF5C group (KIF5C, KIF5B, KIF5A, KLC2, KLC3, KLC4, KLC1) (phosphorylation)
- [Protein]-N(epsilon)-(carboxymethyl)lysine/[Protein]-N(epsilon)-(carboxyethyl)lysine/[Protein]-pyrraline -> AGER
- AMBRA1 -> BECN2/BECN1 (phosphorylation)
- TNF -> TNFRSF1A
- INS -> INSR
- INSR -> IRS1 group (IRS1, IRS2, IRS4, 125090697 [IRS3]) (phosphorylation)
- IRS1 group -> PIK3CD group (PIK3CD, PIK3CA, PIK3CB, PIK3R2, PIK3R3, PIK3R1)
- PIK3CD group -> Phosphatidylinositol-3,4,5-trisphosphate
- Phosphatidylinositol-3,4,5-trisphosphate -> AKT3/AKT2/AKT1
- EIF2AK2/125092389 [EIF2AK2] -| IRS1 group (phosphorylation)
- MAPK8/MAPK10/MAPK9 -| IRS1 group (phosphorylation)
- CHUK/IKBKB/IKBKG -| IRS1 group (phosphorylation)
- MTOR -| the complex of ULK1/125086710 [ULK2]/125087326 [ULK2] + ATG13 + RB1CC1 + ATG101 (phosphorylation)
- the complex of BECN2/BECN1 + PIK3R4 + PIK3C3 + ATG14 + NRBF2 -> 1-Phosphatidyl-1D-myo-inositol 3-phosphate
- 1-Phosphatidyl-1D-myo-inositol 3-phosphate -> WIPI1/WIPI2
- ATG2A/ATG2B --- WIPI1/WIPI2

Genes
- 125078149: F-type H+-transporting ATPase subunit d [K02138]
- RTN3 (125078190): reticulon-3 isoform X1 [K20723]
- NDUFS3 (125078280): NADH dehydrogenase [ubiquinone] iron-sulfur protein 3, mitochondrial [K03936; EC 7.1.1.2]
- NDUFC2 (125078368): NADH dehydrogenase (ubiquinone) 1 subunit C2 [K03968]
- RELA (125078405): transcription factor p65 isoform X1 [K04735]
- LRP5 (125078425): low-density lipoprotein receptor-related protein 5 [K03068]
- FZD4 (125078464): frizzled-4 [K02354]
- KLC2 (125078492): kinesin light chain 2 [K10407]
- CAPN1 (125078527): calpain-1 catalytic subunit [K01367; EC 3.4.22.52]
- 125078536: caspase 12 [K04741; EC 3.4.22.-]
- HRAS (125078621): GTPase HRas isoform X1 [K02833]
- WNT5A (125078671): protein Wnt-5a isoform X1 [K00444]
- 125078677: cytochrome c oxidase subunit 8 [K02273]
- CACNA1D (125078710): voltage-dependent calcium channel L type alpha-1D [K04851]
- NDUFS8 (125078801): NADH dehydrogenase [ubiquinone] iron-sulfur protein 8, mitochondrial isoform X1 [K03941; EC 7.1.1.2]
- 125078870: cytochrome c oxidase subunit 7b [K02271]
- 125078878: cytochrome c oxidase subunit 6a [K02266]
- ATG2A (125078893): autophagy-related protein 2 homolog A isoform X1 [K17906]
- GRM5 (125078918): metabotropic glutamate receptor 5 [K04604]
- SLC39A13 (125078964): zinc transporter ZIP13 isoform X1 [K14719]
- PSMC3 (125078966): 26S proteasome regulatory subunit T5 [K03065]
- INS (125079072): insulin [K04526]
- CHRM1 (125079089): muscarinic acetylcholine receptor M1 [K04129]
- PSMA1 (125079111): proteasome subunit alpha type-1 [K02725; EC 3.4.25.1]
- NDUFV1 (125079144): NADH dehydrogenase [ubiquinone] flavoprotein 1, mitochondrial [K03942; EC 7.1.1.2]
- BAD (125079150): Bcl-2-antagonist of cell death [K02158]
- NOX4 (125079264): NADPH oxidase 4 [K21423; EC 1.6.3.-]
- PSMD13 (125079296): 26S proteasome regulatory subunit N9 [K03039]
- FADD (125079328): FAS-associated death domain protein [K02373]
- APBB1 (125079363): amyloid beta precursor protein binding family B member 1 isoform X1 [K04529]
- WNT11 (125079445): LOW QUALITY PROTEIN: protein Wnt-11-like [K01384]
- AMBRA1 (125079465): activating molecule in BECN1-regulated autophagy protein 1 isoform X1 [K17985]
- ATG13 (125079466): autophagy-related protein 13 isoform X1 [K08331]
- WNT16 (125080356): protein Wnt-16 [K01558]
- BRAF (125080584): serine/threonine-protein kinase B-raf isoform X1 [K04365; EC 2.7.11.1]
- NDUFB2 (125080587): NADH dehydrogenase (ubiquinone) 1 beta subcomplex subunit 2 [K03958]
- PSMA2 (125080624): proteasome subunit alpha type-2 [K02726; EC 3.4.25.1]
- 125080688: ubiquinol-cytochrome c reductase core subunit 1 [K00414]
- 125080785: F-type H+-transporting ATPase subunit d [K02138]
- 125080864: F-type H+-transporting ATPase subunit c [K02128]
- 125080891: cytochrome c [K08738]
- SEM1 (125080895): 26S proteasome complex subunit SEM1 [K10881]
- NDUFA5 (125080931): NADH dehydrogenase (ubiquinone) 1 alpha subcomplex subunit 5 [K03949]
- FZD1 (125080933): frizzled 1/7 [K02432]
- WNT2 (125081085): protein Wnt-2 [K00182]
- 125081106: glyceraldehyde-3-phosphate dehydrogenase [K00134; EC 1.2.1.12]
- COXFA4 (125081117): NADH dehydrogenase (ubiquinone) 1 alpha subcomplex subunit 4 [K03948]
- IL6 (125081177): interleukin 6 [K05405]
- 125081242: voltage-dependent anion channel protein 1 [K05862]
- 125081272: F-type H+-transporting ATPase subunit c [K02128]
- CDK5 (125081339): cyclin-dependent-like kinase 5 [K02090; EC 2.7.11.22]
- PSMC2 (125081460): 26S proteasome regulatory subunit T1 [K03061]
- XBP1 (125081642): LOW QUALITY PROTEIN: uncharacterized protein LOC125081642 [K09027]
- NDUFA13 (125081657): NADH dehydrogenase (ubiquinone) 1 alpha subcomplex subunit 13 [K11353]
- 125081662: cytochrome c oxidase subunit 6a [K02266]
- MAPK1 (125081690): mitogen-activated protein kinase 1 [K04371; EC 2.7.11.24]
- ULK1 (125081694): serine/threonine-protein kinase ULK1 isoform X1 [K21357; EC 2.7.11.1]
- 125081884: tubulin alpha-3 chain [K07374]
- NDUFV2 (125081923): NADH dehydrogenase [ubiquinone] flavoprotein 2, mitochondrial isoform X1 [K03943; EC 7.1.1.2]
- 125081976: tubulin alpha-3 chain-like isoform X1 [K07374]
- ATP2A2 (125082008): sarcoplasmic/endoplasmic reticulum calcium ATPase 2 [K05853; EC 7.2.2.10]
- SLC39A6 (125082143): zinc transporter ZIP6 isoform X1 [K14712]
- PIK3C3 (125082224): phosphatidylinositol 3-kinase catalytic subunit type 3 [K00914; EC 2.7.1.137]
- PSMA8 (125082245): proteasome subunit alpha type-7-like [K02731; EC 3.4.25.1]
- PIK3R2 (125082268): phosphatidylinositol 3-kinase regulatory subunit beta [K02649]
- PSMD9 (125082300): 26S proteasome regulatory subunit N4 [K06693]
- TUBB6 (125082337): tubulin beta-5 chain isoform X1 [K07375]
- ATP5F1A (125082374): F-type H+-transporting ATPase subunit alpha [K02132]
- NOS1 (125082424): LOW QUALITY PROTEIN: nitric oxide synthase, brain-like [K13240; EC 1.14.13.39]
- 125082594: F-type H+-transporting ATPase subunit c [K02128]
- 125082666: cytochrome c [K08738]
- 125082667: ubiquinol-cytochrome c reductase subunit 9 [K00419]
- FZD10 (125082700): frizzled-10 [K02842]
- TUBB4B (125082867): tubulin beta-4B chain [K07375]
- 125083151: guanine nucleotide-binding protein G(q) subunit alpha [K04634]
- PSMB7 (125083212): proteasome subunit beta type-7 [K02739; EC 3.4.25.1]
- TRAF2 (125083298): TNF receptor-associated factor 2 isoform X1 [K03173; EC 2.3.2.27]
- 125083453: LOW QUALITY PROTEIN: calpain-1 catalytic subunit-like [K01367; EC 3.4.22.52]
- PPP3R2 (125083501): calcineurin subunit B type 2 [K06268]
- NDUFB7 (125083554): NADH dehydrogenase (ubiquinone) 1 beta subcomplex subunit 7 [K03963]
- NDUFB6 (125083630): NADH dehydrogenase (ubiquinone) 1 beta subcomplex subunit 6 [K03962]
- NDUFA8 (125083711): NADH dehydrogenase (ubiquinone) 1 alpha subcomplex subunit 8 [K03952]
- GRIN1 (125083753): glutamate receptor ionotropic, NMDA 1 [K05208]
- 125084063: cytochrome c oxidase subunit 5a [K02264]
- CHUK (125084339): LOW QUALITY PROTEIN: inhibitor of nuclear factor kappa-B kinase subunit alpha-like [K04467; EC 2.7.11.10]
- NRBF2 (125084349): nuclear receptor-binding factor 2 isoform X1 [K21246]
- MCU (125084524): calcium uniporter protein, mitochondrial [K20858]
- MAPK8 (125084526): mitogen-activated protein kinase 8 isoform X1 [K04440; EC 2.7.11.24]
- IDE (125084532): insulin-degrading enzyme isoform X1 [K01408; EC 3.4.24.56]
- 125084568: F-type H+-transporting ATPase subunit c [K02128]
- CASP7 (125084583): caspase-7 [K04397; EC 3.4.22.60]
- VDAC2 (125084591): voltage-dependent anion channel protein 2 [K15040]
- PPP3CB (125084662): LOW QUALITY PROTEIN: serine/threonine-protein phosphatase 2B catalytic subunit beta isoform-like [K04348; EC 3.1.3.16]
- FAS (125084890): tumor necrosis factor receptor superfamily member 6-like [K04390]
- 125084993: F-type H+-transporting ATPase subunit O [K02137]
- 125084995: ubiquinol-cytochrome c reductase subunit 9 [K00419]
- 125085010: cytochrome c oxidase subunit 4 [K02263]
- PPIF (125085020): peptidyl-prolyl cis-trans isomerase F, mitochondrial isoform X1 [K09565; EC 5.2.1.8]
- CHRM3 (125085095): muscarinic acetylcholine receptor M3 [K04131]
- FRAT2 (125085133): frequently rearranged in advanced T-cell lymphomas 2 [K03096]
- FRAT1 (125085157): frequently rearranged in advanced T-cell lymphomas 1 [K03069]
- WNT8B (125085171): protein Wnt-8b [K00714]
- NDUFB8 (125085175): NADH dehydrogenase (ubiquinone) 1 beta subcomplex subunit 8 [K03964]
- DKK1 (125085265): dickkopf 1/2/4 [K02165]
- INSR (125085453): insulin receptor isoform X1 [K04527; EC 2.7.10.1]
- 125085582: NADH dehydrogenase (ubiquinone) 1 beta subcomplex subunit 1 [K03957]
- 125085593: LOW QUALITY PROTEIN: tubulin alpha chain-like [K07374]
- ATF6 (125085601): cyclic AMP-dependent transcription factor ATF-6 alpha [K09054]
- SLC39A1 (125085654): zinc transporter ZIP1 [K14709]
- NDUFS2 (125085766): NADH dehydrogenase [ubiquinone] iron-sulfur protein 2, mitochondrial [K03935; EC 7.1.1.2]
- CAPN2 (125085781): calpain-2 catalytic subunit [K03853; EC 3.4.22.53]
- SDHC (125085786): succinate dehydrogenase (ubiquinone) cytochrome b560 subunit [K00236]
- MAP2K7 (125085818): dual specificity mitogen-activated protein kinase kinase 7 isoform X1 [K04431; EC 2.7.12.2]
- PSEN2 (125085890): presenilin 2 [K04522; EC 3.4.23.-]
- NDUFA7 (125085932): NADH dehydrogenase (ubiquinone) 1 alpha subcomplex subunit 7 [K03951]
- CACNA1S (125086002): voltage-dependent calcium channel L type alpha-1S [K04857]
- 125086043: tubulin alpha-8 chain-like [K07374]
- BECN2 (125086239): beclin-2-like [K08334]
- NCSTN (125086257): nicastrin [K06171]
- TUBB4A (125086294): tubulin beta-4A chain [K07375]
- PTGS2 (125086360): prostaglandin G/H synthase 2 [K11987; EC 1.14.99.1]
- 125086419: glyceraldehyde-3-phosphate dehydrogenase-like [K00134; EC 1.2.1.12]
- AKT3 (125086439): RAC-gamma serine/threonine-protein kinase isoform X1 [K04456; EC 2.7.11.1]
- MAP2K2 (125086704): dual specificity mitogen-activated protein kinase kinase 2 [K04369; EC 2.7.12.2]
- 125086710: LOW QUALITY PROTEIN: serine/threonine-protein kinase ULK2-like [K08269; EC 2.7.11.1]
- SLC39A11 (125086821): zinc transporter ZIP11 isoform X1 [K14717]
- BECN1 (125086868): beclin-1 isoform X1 [K08334]
- MAPT (125086936): microtubule-associated protein tau isoform X1 [K04380]
- PSMB3 (125086953): proteasome subunit beta type-3 [K02735; EC 3.4.25.1]
- ATP2A3 (125086958): sarcoplasmic/endoplasmic reticulum calcium ATPase 3 isoform X1 [K05853; EC 7.2.2.10]
- ERN1 (125086988): serine/threonine-protein kinase/endoribonuclease IRE1 isoform X1 [K08852; EC 2.7.11.1, 3.1.26.-]
- SLC39A3 (125087079): zinc transporter ZIP3 isoform X1 [K14709]
- ATP5PD (125087224): F-type H+-transporting ATPase subunit d [K02138]
- PSMD11 (125087268): 26S proteasome regulatory subunit N6 [K03036]
- 125087326: LOW QUALITY PROTEIN: serine/threonine-protein kinase ULK2-like [K08269; EC 2.7.11.1]
- PSMC5 (125087452): 26S proteasome regulatory subunit T6 [K03066]
- PSMD3 (125087556): 26S proteasome regulatory subunit N3 [K03033]
- AXIN2 (125087597): axin-2 isoform X1 [K04385]
- PSMD12 (125087622): 26S proteasome regulatory subunit N5 [K03035]
- DVL2 (125087806): segment polarity protein dishevelled [K02353]
- NOS2 (125087863): nitric oxide synthase, inducible [K13241; EC 1.14.13.39]
- WIPI1 (125087891): WD repeat domain phosphoinositide-interacting protein 1 [K17908]
- CDK5R1 (125087895): cyclin-dependent kinase 5 activator 1 [K11716]
- ATP5MC1 (125087945): F-type H+-transporting ATPase subunit c [K02128]
- FZD2 (125087982): frizzled 2 [K02235]
- GRIN2C (125088031): glutamate receptor ionotropic, NMDA 2C [K05211]
- PSMB6 (125088052): proteasome subunit beta type-6 [K02738; EC 3.4.25.1]
- WNT3 (125088073): proto-oncogene Wnt-3 isoform X1 [K00312]
- WNT9B (125088110): protein Wnt-9b [K01064]
- NDUFA11 (125088449): NADH dehydrogenase (ubiquinone) 1 alpha subcomplex subunit 11 [K03956]
- 125088454: cytochrome c oxidase subunit 7a [K02270]
- PSENEN (125088463): presenilin enhancer 2 [K06170]
- 125088465: cytochrome c oxidase subunit 6b [K02267]
- APC2 (125088522): adenomatous polyposis coli protein 2-like isoform X1 [K02085]
- 125088530: tubulin alpha chain-like [K07374]
- 125088620: ubiquinol-cytochrome c reductase subunit 7 [K00417]
- 125088846: NADH dehydrogenase (ubiquinone) 1 alpha subcomplex subunit 8 [K03952]
- NDUFA3 (125088848): NADH dehydrogenase (ubiquinone) 1 alpha subcomplex subunit 3 [K03947]
- NAE1 (125088853): NEDD8-activating enzyme E1 regulatory subunit [K04532]
- CSNK2A2 (125089115): casein kinase II subunit alpha' isoform X1 [K03097; EC 2.7.11.1]
- 125089137: cytochrome c oxidase subunit 6b [K02267]
- 125089146: cytochrome c oxidase subunit 4 [K02263]
- NDUFS7 (125089153): NADH dehydrogenase [ubiquinone] iron-sulfur protein 7, mitochondrial isoform X1 [K03940; EC 7.1.1.2]
- ATP5F1D (125089163): F-type H+-transporting ATPase subunit delta [K02134]
- 125089233: ubiquinol-cytochrome c reductase subunit 10 [K00420]
- 125089234: F-type H+-transporting ATPase subunit d [K02138]
- 125089352: glyceraldehyde-3-phosphate dehydrogenase-like [K00134; EC 1.2.1.12]
- CALM3 (125089454): calmodulin-1 [K02183]
- TUBB3 (125089483): uncharacterized protein LOC125089483 [K07375]
- PSMD8 (125089490): 26S proteasome regulatory subunit N12 [K03031]
- 125089498: cytochrome b-c1 complex subunit Rieske, mitochondrial [K00411; EC 7.1.1.8]
- KLC3 (125089545): kinesin light chain 3 isoform X1 [K10407]
- PSMD7 (125089556): 26S proteasome regulatory subunit N8 [K03038]
- AKT2 (125089561): RAC-beta serine/threonine-protein kinase isoform X1 [K04456; EC 2.7.11.1]
- PSMC4 (125089639): 26S proteasome regulatory subunit T3 [K03063]
- GRIN2D (125089770): glutamate receptor ionotropic, NMDA 2D [K05212]
- ATP2A1 (125090153): sarcoplasmic/endoplasmic reticulum calcium ATPase 1 isoform X1 [K05853; EC 7.2.2.10]
- MAPK3 (125090203): mitogen-activated protein kinase 3 [K04371; EC 2.7.11.24]
- FZD9 (125090242): frizzled-9 [K02842]
- 125090285: ubiquinol-cytochrome c reductase core subunit 2 [K00415]
- NDUFB10 (125090506): NADH dehydrogenase (ubiquinone) 1 beta subcomplex subunit 10 [K03966]
- WIPI2 (125090587): WD repeat domain phosphoinositide-interacting protein 2 [K17908]
- AXIN1 (125090605): axin-1 isoform X1 [K02157]
- 125090669: cytochrome c oxidase subunit 6a [K02266]
- 125090697: insulin receptor substrate 3 [K17445]
- GRIN2A (125090978): glutamate receptor ionotropic, NMDA 2A [K05209]
- NDUFAB1 (125090987): NADH dehydrogenase (ubiquinone) 1 alpha/beta subcomplex 1, acyl-carrier protein [K03955]
- CASP3 (125091274): caspase-3 [K02187; EC 3.4.22.56]
- 125091285: cytochrome c oxidase subunit 8 [K02273]

Name of this pathway: Alzheimer disease - Lutra lutra (Eurasian river otter)
KEGG pathway llv05010
Class: Human Diseases > Neurodegenerative disease

Alzheimer disease (AD) is a chronic disorder that slowly destroys neurons and causes serious cognitive disability. AD is associated with senile plaques and neurofibrillary tangles (NFTs). Amyloid-beta (Abeta), a major component of senile plaques, has various pathological effects on cell and organelle function. To date genetic studies have revealed four genes that may be linked to autosomal dominant or familial early onset AD (FAD). These four genes include: amyloid precursor protein (APP), presenilin 1 (PS1), presenilin 2 (PS2) and apolipoprotein E (ApoE). All mutations associated with APP and PS proteins can lead to an increase in the production of Abeta peptides, specfically the more amyloidogenic form, Abeta42. It was proposed that Abeta form Ca2+ permeable pores and bind to and modulate multiple synaptic proteins, including NMDAR, mGluR5 and VGCC, leading to the overfilling of neurons with calcium ions. Consequently, cellular Ca2+ disruptions will lead to neuronal apoptosis, autophagy deficits, mitochondrial abnormality, defective neurotransmission, impaired synaptic plasticity and neurodegeneration in AD. FAD-linked PS1 mutation downregulates the unfolded protein response and leads to vulnerability to ER stress.
